G protein mediated signaling pathway via Galphas family
Pan paniscus, Rat Genome Database Pathway Ontology annotations

Based on sequence similarity, the Galpha genes have been grouped into four classes. Exchange of GDP to GTP promoted through binding to receptors dissociates the heterotrimeric Galpa/beta/gamma complex. GTP-bound Galpha can then interact with downstream effectors. Lipid modification of Galpha regulates membrane localization and interactions with specific effectors.

Identifier: PW:0000227
Parent terms: is a heterotrimeric G protein mediated signaling pathway
Evidence codes: ISO sequence orthology

Genes annotated directly (35):
- ADCY3 (adenylate cyclase 3): ISO PMID:18948702
- MC4R (melanocortin 4 receptor): ISO PMID:20852827
- ADCY2 (adenylate cyclase 2): ISO PMID:18948702
- RGS2 (regulator of G protein signaling 2): ISO PMID:21303898
- ADCY1 (adenylate cyclase 1): ISO PMID:18948702
- RGS9 (regulator of G protein signaling 9): ISO PMID:21303898
- MC5R (melanocortin 5 receptor): ISO PMID:20852827
- RGS7 (regulator of G protein signaling 7): ISO PMID:21303898
- MC1R (melanocortin 1 receptor): ISO PMID:20852827
- ADRB1 (adrenoceptor beta 1): ISO PMID:10577992
- CRHR2 (corticotropin releasing hormone receptor 2): ISO PMID:16484629
- ADCY6 (adenylate cyclase 6): ISO PMID:15579502; ISO PMID:18948702
- GCGR (glucagon receptor): ISO PMID:17010343
- MC2R (melanocortin 2 receptor): ISO PMID:20852827
- ADRB2 (adrenoceptor beta 2): ISO PMID:10577992
- AVPR2 (arginine vasopressin receptor 2): ISO PMID:14624682
- GPER1 (G protein-coupled estrogen receptor 1): ISO PMID:19767412
- AVPR1B (arginine vasopressin receptor 1B): ISO PMID:19047484
- ADCY9 (adenylate cyclase 9): ISO PMID:18948702
- DRD5 (dopamine receptor D5): ISO PMID:21303898
- ADCY7 (adenylate cyclase 7): ISO PMID:18948702
- LHCGR (luteinizing hormone/choriogonadotropin receptor): ISO PMID:8440169
- GNAS (GNAS complex locus): ISO PMID:14624682; ISO PMID:15297467
- RGS4 (regulator of G protein signaling 4): ISO PMID:21303898
- DRD1 (dopamine receptor D1): ISO PMID:21303898
- ADCY8 (adenylate cyclase 8): ISO PMID:18948702
- ADCY5 (adenylate cyclase 5): ISO PMID:17010343; ISO PMID:18948702
- RGS7BP (regulator of G protein signaling 7 binding protein): ISO PMID:21303898
- PTH1R (parathyroid hormone 1 receptor): ISO PMID:19395963
- ADCY4 (adenylate cyclase 4): ISO PMID:18948702
- MC3R (melanocortin 3 receptor): ISO PMID:20852827
- CRHR1 (corticotropin releasing hormone receptor 1): ISO PMID:16484629
- GNAL (G protein subunit alpha L): ISO PMID:24144882
- SNX13 (sorting nexin 13): ISO PMID:17173929
- ADRB3 (adrenoceptor beta 3): ISO PMID:8011597
